Valine, leucine and isoleucine biosynthesis - Sediminibacterium longum
KEGG pathway slog00290
Organism: Sediminibacterium longum (Prokaryotes > Bacteria > Bacteroidota > Sediminibacterium)
The steps and any description are KEGG's general ones. This genome's genes are matched to them by orthology.
Only part of this genome's gene assignments is listed here.
Class: Metabolism > Amino acid metabolism

[Reactions]
L-Threonine => 2-Oxobutanoate. L-Threonine <=> 2-Oxobutanoate + Ammonia (R00996, EC 4.3.1.19). Catalysed by threonine dehydratase: ilvA (KACHI17_22270).

[Modules complete in this genome]
Isoleucine biosynthesis, threonine => 2-oxobutanoate => isoleucine (M00570)
